CDP-diacylglycerol biosynthesis in Prauserella rugosa

Class: Phospholipid metabolism. Proteins placed by automatic annotation (unreviewed entries).

Sub-pathway: CDP-diacylglycerol from sn-glycerol 3-phosphate
Step 3 of 3: phosphatidate cytidylyltransferase (EC 2.7.7.41). Genes: JD82_04815 (A0A660CMQ1)
  a 1,2-diacyl-sn-glycero-3-phosphate + CTP + H(+) = a CDP-1,2-diacyl-sn-glycerol + diphosphate [RHEA:16229]
